A KEGG organism pathway
Organism: Novosphingobium olei (Prokaryotes > Bacteria > Alphaproteobacteria > Novosphingobium)
The steps and any description are KEGG's general ones. This genome's genes are matched to them by orthology.
Only part of this genome's gene assignments is listed here.

Reactions:
beta-Alanine => Pantothenate. ATP + (R)-Pantoate + beta-Alanine <=> AMP + Diphosphate + Pantothenate (R02473, EC 6.3.2.1). Catalysed by pantoate--beta-alanine ligase: panC (NSDW_36810).

The pathway described above: beta-Alanine metabolism - Novosphingobium olei
KEGG pathway nol00410
Class: Metabolism > Metabolism of other amino acids
